A KEGG organism pathway
Organism: Thermosulfurimonas marina (Prokaryotes > Bacteria > Thermodesulfobacteriota > Thermosulfurimonas)
The steps and any description are KEGG's general ones. This genome's genes are matched to them by orthology.

## Reaction sequence 1
1) L-Serine <=> O-Acetyl-L-serine. L-Serine + Acetyl-CoA <=> O-Acetyl-L-serine + CoA (R00586, EC 2.3.1.30). Catalysed by serine O-acetyltransferase: FVE67_00780.
2) O-Acetyl-L-serine + Hydrogen sulfide => L-Cysteine. O-Acetyl-L-serine + Hydrogen sulfide <=> L-Cysteine + Acetate (R00897, EC 2.5.1.47). Catalysed by cysteine synthase: cysK (FVE67_00785).

## Reaction sequence 2 (genes listed for only part of it)
1) L-Aspartate => 4-Phospho-L-aspartate. ATP + L-Aspartate <=> ADP + 4-Phospho-L-aspartate (R00480, EC 2.7.2.4). Catalysed by aspartate kinase: FVE67_04920.
2) 4-Phospho-L-aspartate => L-Aspartate 4-semialdehyde. L-Aspartate 4-semialdehyde + Orthophosphate + NADP+ <=> 4-Phospho-L-aspartate + NADPH + H+ (R02291, EC 1.2.1.11). Catalysed by aspartate-semialdehyde dehydrogenase: FVE67_01860.
3) L-Aspartate 4-semialdehyde <=> L-Homoserine. L-Homoserine + NAD+ <=> L-Aspartate 4-semialdehyde + NADH + H+ (R01773, EC 1.1.1.3). Catalysed by homoserine dehydrogenase: FVE67_02785. Alternatively: L-Homoserine + NADP+ <=> L-Aspartate 4-semialdehyde + NADPH + H+ (R01775, EC 1.1.1.3). Catalysed by homoserine dehydrogenase: FVE67_02785.
4) L-Homoserine <=> O-Succinyl-L-homoserine. Succinyl-CoA + L-Homoserine <=> CoA + O-Succinyl-L-homoserine (R01777, EC 2.3.1.46). Catalysed by homoserine O-acetyltransferase/O-succinyltransferase: FVE67_00770.
5) O-Succinyl-L-homoserine => L-Cystathionine. Reaction R03260. No gene is listed for this step.
6) From the product of step 3: L-Homoserine => O-Phospho-L-homoserine. Reaction R01771. No gene is listed for this step.
7) O-Phospho-L-homoserine => L-Cystathionine. Reaction R13363. No gene is listed for this step.
8) L-Cystathionine => L-Homocysteine. Reaction R01286. No gene is listed for this step.
9) L-Homocysteine => L-Methionine. Reaction R00946 or R04405. No gene is listed for this step.

## Reaction sequence 3 (genes listed for only part of it)
1) L-Methionine => S-Adenosyl-L-methionine. Orthophosphate + Diphosphate + S-Adenosyl-L-methionine <=> ATP + L-Methionine + H2O (R00177, EC 2.5.1.6). Catalysed by S-adenosylmethionine synthetase: FVE67_00655.
2) S-Adenosyl-L-methionine => S-Adenosyl-L-homocysteine. Reaction R04858. No gene is listed for this step.
3) S-Adenosyl-L-homocysteine => L-Homocysteine. S-Adenosyl-L-homocysteine + H2O <=> Adenosine + L-Homocysteine (R00192, EC 3.13.2.1). Catalysed by adenosylhomocysteinase: FVE67_00650.
4) L-Serine + L-Homocysteine => L-Cystathionine. Reaction R01290. No gene is listed for this step.

## Further reactions
- S-Adenosyl-L-methionine => S-Adenosylmethioninamine. S-Adenosyl-L-methionine + H+ <=> S-Adenosylmethioninamine + CO2 (R00178, EC 4.1.1.50). Catalysed by S-adenosylmethionine decarboxylase: speD (FVE67_02010), speD (FVE67_05600).
- S-Adenosylmethioninamine => 5'-Methylthioadenosine. S-Adenosylmethioninamine + Putrescine <=> 5'-Methylthioadenosine + Spermidine (R01920, EC 2.5.1.16). Catalysed by spermidine synthase: FVE67_05605, FVE67_07290.
- S-Methyl-5-thio-D-ribose 1-phosphate <=> S-Methyl-5-thio-D-ribulose 1-phosphate (R04420, EC 5.3.1.23). Catalysed by methylthioribose-1-phosphate isomerase: mtnA (FVE67_05700).
- Methanethiol => L-Methionine. O-Acetyl-L-homoserine + Methanethiol <=> L-Methionine + Acetate (R00651, EC 2.5.1.49). Catalysed by O-acetylhomoserine (thiol)-lyase: FVE67_00765.
- 5'-Methylthioadenosine => 5'-S-Methyl-5'-thioinosine. 5'-Methylthioadenosine + H2O <=> 5'-S-Methyl-5'-thioinosine + Ammonia (R09660, EC 3.5.4.31). Catalysed by 5-methylthioadenosine/S-adenosylhomocysteine deaminase: FVE67_08185.
- L-Aspartate 4-semialdehyde => L-Homocysteine. Hydrogen sulfide + L-Aspartate 4-semialdehyde + 2 Reduced ferredoxin + 2 H+ <=> L-Homocysteine + H2O + 2 Oxidized ferredoxin (R12505, EC 2.8.1.16). Catalysed by L-aspartate semialdehyde sulfurtransferase: FVE67_05875; L-aspartate semialdehyde sulfurtransferase ferredoxin: FVE67_07365.
- S-Inosyl-L-homocysteine => S-Adenosyl-L-homocysteine. S-Adenosyl-L-homocysteine + H2O <=> S-Inosyl-L-homocysteine + Ammonia (R00193, EC 3.5.4.28). Catalysed by 5-methylthioadenosine/S-adenosylhomocysteine deaminase: FVE67_08185.
- L-Homoserine => O-Acetyl-L-homoserine. Acetyl-CoA + L-Homoserine <=> CoA + O-Acetyl-L-homoserine (R01776, EC 2.3.1.31). Catalysed by homoserine O-acetyltransferase/O-succinyltransferase: FVE67_00770.
- O-Acetyl-L-homoserine => L-Homocysteine. O-Acetyl-L-homoserine + Hydrogen sulfide <=> L-Homocysteine + Acetate (R01287, EC 2.5.1.49). Catalysed by O-acetylhomoserine (thiol)-lyase: FVE67_00765.
- O-Acetyl-L-homoserine => L-Homocysteine. O-Acetyl-L-homoserine + Thiosulfate + Thioredoxin + H+ <=> L-Homocysteine + Sulfite + Thioredoxin disulfide + Acetate (R02026). Catalysed by O-acetylhomoserine (thiol)-lyase: FVE67_00765.
- 2-Oxobutanoate <=> (S)-2-Aminobutanoate. (S)-2-Aminobutanoate + 2-Oxoglutarate <=> 2-Oxobutanoate + L-Glutamate (R10991, EC 2.6.1.42). Catalysed by branched-chain amino acid aminotransferase: FVE67_04135.
- 3-Sulfino-L-alanine => 3-Sulfinylpyruvate. 3-Sulfino-L-alanine + 2-Oxoglutarate <=> 3-Sulfinylpyruvate + L-Glutamate (R02619, EC 2.6.1.1). Catalysed by aspartate aminotransferase: FVE67_03960; aspartate aminotransferase: FVE67_08290.
- L-Cysteine <=> Mercaptopyruvate. L-Cysteine + 2-Oxoglutarate <=> Mercaptopyruvate + Glutamate (R00896, EC 2.6.1.1). Catalysed by aspartate aminotransferase: FVE67_03960; aspartate aminotransferase: FVE67_08290.
- L-Cysteate <=> 3-Sulfopyruvate. L-Cysteate + 2-Oxoglutarate <=> 3-Sulfopyruvate + L-Glutamate (R02433, EC 2.6.1.1). Catalysed by aspartate aminotransferase: FVE67_03960; aspartate aminotransferase: FVE67_08290.
- 3-Phosphonooxypyruvate <=> 3-Phospho-D-glycerate. 3-Phospho-D-glycerate + NAD+ <=> 3-Phosphonooxypyruvate + NADH + H+ (R01513, EC 1.1.1.95). Catalysed by D-3-phosphoglycerate dehydrogenase / 2-oxoglutarate reductase: FVE67_00750.
- O-Phospho-L-serine => L-Cysteine. O-Phospho-L-serine + Hydrogen sulfide <=> L-Cysteine + Orthophosphate (R07274, EC 2.5.1.47). Catalysed by cysteine synthase: cysK.
- (2R)-3-Sulfolactate <=> 3-Sulfopyruvate. (2R)-3-Sulfolactate + NAD+ <=> 3-Sulfopyruvate + NADH + H+ (R07136, EC 1.1.1.37). Catalysed by malate dehydrogenase: mdh (FVE67_05670).

The pathway described above: Cysteine and methionine metabolism - Thermosulfurimonas marina
KEGG pathway tmai00270
Class: Metabolism > Amino acid metabolism

Cysteine and methionine are sulfur-containing amino acids. Cysteine is synthesized from serine through different pathways in different organism groups. In bacteria and plants, cysteine is converted from serine (via acetylserine) by transfer of hydrogen sulfide. In animals, methionine-derived homocysteine is used as sulfur source and its condensation product with serine (cystathionine) is converted to cysteine. Cysteine is metabolized to pyruvate in multiple routes. Methionine is an essential amino acid, which animals cannot synthesize. In bacteria and plants, methionine is synthesized from aspartate. S-Adenosylmethionine (SAM), synthesized from methionine and ATP, is a methyl group donor in many important transfer reactions including DNA methylation for regulation of gene expression. SAM may also be used to regenerate methionine in the methionine salvage pathway.

## Modules complete in this genome
- Cysteine biosynthesis, serine => cysteine (M00021)
